Organism: Colius striatus. Proteins placed by automatic annotation (unreviewed entries).

Sub-pathway: pyridoxine 5'-phosphate from D-erythrose 4-phosphate
Step 3 of 5: phosphoserine transaminase (EC 2.6.1.52). Genes: N325_12177 (A0A091KJ08)
  O-phospho-L-serine + 2-oxoglutarate = 3-phosphooxypyruvate + L-glutamate [RHEA:14329]

Pathway: pyridoxine 5'-phosphate biosynthesis (cofactor biosynthesis) in Colius striatus.
